Pathway: One carbon pool by folate - Fannyhessea vaginae
KEGG pathway fvg00670
Organism: Fannyhessea vaginae (Prokaryotes > Bacteria > Actinomycetota > Fannyhessea)
Projected from a reference pathway through KEGG orthologs, so not all of it need apply to this organism.
Class: Metabolism > Metabolism of cofactors and vitamins

## C1-unit interconversion, prokaryotes (module M00140, partly present)
Step 1: Tetrahydrofolate <=> 5,10-Methylenetetrahydrofolate. Reaction R00945. No gene is listed for this step.
Step 2: 5,10-Methylenetetrahydrofolate <=> 5,10-Methenyltetrahydrofolate. 5,10-Methylenetetrahydrofolate + NADP+ <=> 5,10-Methenyltetrahydrofolate + NADPH (R01220, EC 1.5.1.5). Catalysed by methylenetetrahydrofolate dehydrogenase (NADP+) / methenyltetrahydrofolate cyclohydrolase: I6G91_00905.
Step 3: 5,10-Methenyltetrahydrofolate <=> 10-Formyltetrahydrofolate. 5,10-Methenyltetrahydrofolate + H2O <=> 10-Formyltetrahydrofolate + H+ (R01655, EC 3.5.4.9). Catalysed by methylenetetrahydrofolate dehydrogenase (NADP+) / methenyltetrahydrofolate cyclohydrolase: I6G91_00905; methenyltetrahydrofolate cyclohydrolase: I6G91_00900.
Step 4: 10-Formyltetrahydrofolate <=> Tetrahydrofolate. Tetrahydrofolate + Formate + ATP <=> ADP + Orthophosphate + 10-Formyltetrahydrofolate (R00943, EC 6.3.4.3). Catalysed by formate--tetrahydrofolate ligase: I6G91_00895.

## Further reactions
- 5,10-Methylenetetrahydrofolate <=> Dihydrofolate. dUMP + 5,10-Methylenetetrahydrofolate <=> Dihydrofolate + dTMP (R02101, EC 2.1.1.45). Catalysed by thymidylate synthase: thyA (I6G91_02365).
- Dihydrofolate <=> Tetrahydrofolate. Tetrahydrofolate + NAD+ <=> Dihydrofolate + NADH + H+ (R00936, EC 1.5.1.3). Catalysed by dihydrofolate reductase: I6G91_02370.
- Dihydrofolate <=> Tetrahydrofolate. Tetrahydrofolate + NADP+ <=> Dihydrofolate + NADPH + H+ (R00939, EC 1.5.1.3). Catalysed by dihydrofolate reductase: I6G91_02370.
- Folinic acid => 5,10-Methenyltetrahydrofolate. ATP + Folinic acid + H+ <=> ADP + Orthophosphate + 5,10-Methenyltetrahydrofolate (R02301, EC 6.3.3.2). Catalysed by 5-formyltetrahydrofolate cyclo-ligase: I6G91_00890.
- 5,10-Methenyltetrahydrofolate => Tetrahydrofolate. 5'-Phosphoribosylglycinamide + 5,10-Methenyltetrahydrofolate + H2O <=> 5'-Phosphoribosyl-N-formylglycinamide + Tetrahydrofolate (R04326, EC 2.1.2.2). Catalysed by phosphoribosylglycinamide formyltransferase 1: purN (I6G91_04100).
- 10-Formyltetrahydrofolate => Tetrahydrofolate. L-Methionyl-tRNA + 10-Formyltetrahydrofolate <=> Tetrahydrofolate + N-Formylmethionyl-tRNA (R03940, EC 2.1.2.9). Catalysed by methionyl-tRNA formyltransferase: fmt (I6G91_02660).
- 10-Formyltetrahydrofolate <=> Tetrahydrofolate. 10-Formyltetrahydrofolate + 5'-Phosphoribosylglycinamide <=> Tetrahydrofolate + 5'-Phosphoribosyl-N-formylglycinamide (R04325, EC 2.1.2.2). Catalysed by phosphoribosylglycinamide formyltransferase 1: purN.
- 10-Formyltetrahydrofolate <=> Tetrahydrofolate. 10-Formyltetrahydrofolate + 1-(5'-Phosphoribosyl)-5-amino-4-imidazolecarboxamide <=> Tetrahydrofolate + 1-(5'-Phosphoribosyl)-5-formamido-4-imidazolecarboxamide (R04560, EC 2.1.2.3). Catalysed by phosphoribosylaminoimidazolecarboxamide formyltransferase / IMP cyclohydrolase: purH (I6G91_00025).
- Folate => Tetrahydrofolate. Tetrahydrofolate + 2 NAD+ <=> Folate + 2 NADH + 2 H+ (R00937, EC 1.5.1.3). Catalysed by dihydrofolate reductase: I6G91_02370.
- Folate => Tetrahydrofolate. Tetrahydrofolate + 2 NADP+ <=> Folate + 2 NADPH + 2 H+ (R00940, EC 1.5.1.3). Catalysed by dihydrofolate reductase: I6G91_02370.
- Folate <=> Dihydrofolate. Dihydrofolate + NAD+ <=> Folate + NADH + H+ (R02235, EC 1.5.1.3). Catalysed by dihydrofolate reductase: I6G91_02370.
- Folate <=> Dihydrofolate. Dihydrofolate + NADP+ <=> Folate + NADPH + H+ (R02236, EC 1.5.1.3). Catalysed by dihydrofolate reductase: I6G91_02370.
